Thiamine diphosphate biosynthesis in Streptomyces kasugaensis

Class: Cofactor biosynthesis. Proteins placed by automatic annotation (unreviewed entries).

Sub-pathway: 4-amino-2-methyl-5-diphosphomethylpyrimidine from 5-amino-1-(5-phospho-D-ribosyl)imidazole
Step 2 of 3: hydroxymethylpyrimidine kinase (EC 2.7.1.49); phosphooxymethylpyrimidine kinase (EC 2.7.4.7). Genes: thiD (EYS09_02620, A0A4Q9I0N5)
  4-amino-5-hydroxymethyl-2-methylpyrimidine + ATP = 4-amino-2-methyl-5-(phosphooxymethyl)pyrimidine + ADP + H(+) [RHEA:23096]
  4-amino-2-methyl-5-(phosphooxymethyl)pyrimidine + ATP = 4-amino-2-methyl-5-(diphosphooxymethyl)pyrimidine + ADP [RHEA:19893]

Sub-pathway: thiamine phosphate from 4-amino-2-methyl-5-diphosphomethylpyrimidine and 4-methyl-5-(2-phosphoethyl)-thiazole
Step 1 of 1: thiamine phosphate synthase (EC 2.5.1.3). Genes: thiE (EYS09_25530, A0A4Q9HPR9)
  4-methyl-5-(2-phosphooxyethyl)-thiazole + 4-amino-2-methyl-5-(diphosphooxymethyl)pyrimidine + H(+) = thiamine phosphate + diphosphate [RHEA:22328]
  2-(2-carboxy-4-methylthiazol-5-yl)ethyl phosphate + 4-amino-2-methyl-5-(diphosphooxymethyl)pyrimidine + 2 H(+) = thiamine phosphate + CO2 + diphosphate [RHEA:47848]
  2-[(2R,5Z)-2-carboxy-4-methylthiazol-5(2H)-ylidene]ethyl phosphate + 4-amino-2-methyl-5-(diphosphooxymethyl)pyrimidine + 2 H(+) = thiamine phosphate + CO2 + diphosphate [RHEA:47844]

Sub-pathway: thiamine diphosphate from thiamine phosphate
Step 1 of 1: thiamine-phosphate kinase (EC 2.7.4.16). Genes: thiL (EYS09_02625, A0A4Q9I0L1)
  thiamine phosphate + ATP = thiamine diphosphate + ADP [RHEA:15913]

Not placed at a step:
Member: glycine oxidase (EC 1.4.3.19). Genes: thiO (EYS09_25515, A0A4Q9HPS5)
  glycine + O2 + H2O = glyoxylate + H2O2 + NH4(+) [RHEA:11532]
Member: phosphomethylpyrimidine synthase (EC 4.1.99.17). Genes: thiC (EYS09_23310, A0A4Q9HQV8)
  5-amino-1-(5-phospho-beta-D-ribosyl)imidazole + S-adenosyl-L-methionine = 4-amino-2-methyl-5-(phosphooxymethyl)pyrimidine + CO + 5'-deoxyadenosine + formate + L-methionine + 3 H(+) [RHEA:24840]
Member: thiazole synthase (EC 2.8.1.10). Genes: thiG (EYS09_25505, A0A4Q9HQX8)
  [ThiS sulfur-carrier protein]-C-terminal-Gly-aminoethanethioate + 2-iminoacetate + 1-deoxy-D-xylulose 5-phosphate = [ThiS sulfur-carrier protein]-C-terminal Gly-Gly + 2-[(2R,5Z)-2-carboxy-4-methylthiazol-5(2H)-ylidene]ethyl phosphate + 2 H2O + H(+) [RHEA:26297]
